# Coenzyme metabolism > tetrahydrofolate metabolism > tetrahydrofolate deformylase (PURU)

Organism: Eragrostis curvula
Source: MapMan bin assignment (PLAZA 5.0)

Genes assigned to this bin (2):
- EJB05_08350
- EJB05_49490

Identifier: 7.5.9
Parent bin: Coenzyme metabolism > tetrahydrofolate metabolism
